Organism: Breznakibacter xylanolyticus. Proteins placed by automatic annotation (unreviewed entries).

Sub-pathway: D-glyceraldehyde 3-phosphate and glycerone phosphate from D-glucose
Step 2 of 4: glucose-6-phosphate isomerase (EC 5.3.1.9). Genes: pgi (LX69_01705, A0A2W7NA57)
  alpha-D-glucose 6-phosphate = beta-D-fructose 6-phosphate [RHEA:11816]
Step 3 of 4: diphosphate--fructose-6-phosphate 1-phosphotransferase (EC 2.7.1.90). Genes: pfp (LX69_02950, A0A2W7MVP2)
  beta-D-fructose 6-phosphate + diphosphate = beta-D-fructose 1,6-bisphosphate + phosphate + H(+) [RHEA:13613]
Step 3 of 4: 6-phosphofructokinase (EC 2.7.1.11). Genes: pfkA (LX69_01807, A0A2W7NF14), pfkA (LX69_00690, A0A2W7NIW1)
  beta-D-fructose 6-phosphate + ATP = beta-D-fructose 1,6-bisphosphate + ADP + H(+) [RHEA:16109]

Sub-pathway: D-glyceraldehyde 3-phosphate from glycerone phosphate
Step 1 of 1: triose-phosphate isomerase (EC 5.3.1.1). Genes: tpiA (LX69_02777, A0A2W7MZF9)
  D-glyceraldehyde 3-phosphate = dihydroxyacetone phosphate [RHEA:18585]

Sub-pathway: pyruvate from D-glyceraldehyde 3-phosphate
Step 2 of 5: phosphoglycerate kinase (EC 2.7.2.3). Genes: pgk (LX69_03181, A0A2W7MYL6)
  (2R)-3-phosphoglycerate + ATP = (2R)-3-phospho-glyceroyl phosphate + ADP [RHEA:14801]
Step 3 of 5: phosphoglycerate mutase (2,3-diphosphoglycerate-dependent) (EC 5.4.2.11); phosphoglycerate mutase (2,3-diphosphoglycerate-independent) (EC 5.4.2.12). Genes: gpmI (LX69_00177, A0A2W7PBP0)
  (2R)-2-phosphoglycerate = (2R)-3-phosphoglycerate [RHEA:15901]
Step 4 of 5: phosphopyruvate hydratase (EC 4.2.1.11). Genes: eno (LX69_02024, A0A2W7Q391)
  (2R)-2-phosphoglycerate = phosphoenolpyruvate + H2O [RHEA:10164]
Step 5 of 5: pyruvate kinase (EC 2.7.1.40). Genes: LX69_01344 (A0A2W7NC39)
  pyruvate + ATP = phosphoenolpyruvate + ADP + H(+) [RHEA:18157]

Not placed at a step:
Other members. Genes: LX69_00342 (A0A2W7NIW5)

Pathway: glycolysis (carbohydrate degradation) in Breznakibacter xylanolyticus.
